# Histidine metabolism - Caenibius sp. WL
KEGG pathway caen00340
Organism: Caenibius sp. WL (Prokaryotes > Bacteria > Alphaproteobacteria > Caenibius)
The steps and any description are KEGG's general ones. This genome's genes are matched to them by orthology.
Only part of this genome's gene assignments is listed here.
Class: Metabolism > Amino acid metabolism

Histidine biosynthesis, PRPP => histidine (module M00026, complete in this genome):
1) 5-Phospho-alpha-D-ribose 1-diphosphate <=> 1-(5-Phospho-D-ribosyl)-ATP. 1-(5-Phospho-D-ribosyl)-ATP + Diphosphate <=> ATP + 5-Phospho-alpha-D-ribose 1-diphosphate (R01071, EC 2.4.2.17). Catalysed by ATP phosphoribosyltransferase: hisG (K5X80_07360).
2) 1-(5-Phospho-D-ribosyl)-ATP => Phosphoribosyl-AMP. 1-(5-Phospho-D-ribosyl)-ATP + H2O <=> Phosphoribosyl-AMP + Diphosphate (R04035, EC 3.6.1.31). Catalysed by phosphoribosyl-ATP pyrophosphohydrolase: K5X80_03650.
3) Phosphoribosyl-AMP => 5-(5-Phospho-D-ribosylaminoformimino)-1-(5-phosphoribosyl)-imidazole-4-carboxamide. Phosphoribosyl-AMP + H2O <=> 5-(5-Phospho-D-ribosylaminoformimino)-1-(5-phosphoribosyl)-imidazole-4-carboxamide (R04037, EC 3.5.4.19). Catalysed by phosphoribosyl-AMP cyclohydrolase: hisI (K5X80_10510).
4) 5-(5-Phospho-D-ribosylaminoformimino)-1-(5-phosphoribosyl)-imidazole-4-carboxamide <=> N-(5'-Phospho-D-1'-ribulosylformimino)-5-amino-1-(5''-phospho-D-ribosyl)-4-imidazolecarboxamide (R04640, EC 5.3.1.16). Catalysed by phosphoribosylformimino-5-aminoimidazole carboxamide ribotide isomerase: hisA (K5X80_03640).
5) N-(5'-Phospho-D-1'-ribulosylformimino)-5-amino-1-(5''-phospho-D-ribosyl)-4-imidazolecarboxamide => D-erythro-1-(Imidazol-4-yl)glycerol 3-phosphate. N-(5'-Phospho-D-1'-ribulosylformimino)-5-amino-1-(5''-phospho-D-ribosyl)-4-imidazolecarboxamide + L-Glutamine <=> D-erythro-1-(Imidazol-4-yl)glycerol 3-phosphate + 1-(5'-Phosphoribosyl)-5-amino-4-imidazolecarboxamide + L-Glutamate (R04558, EC 4.3.2.10). Catalysed by imidazole glycerol-phosphate synthase subunit HisF: hisF (K5X80_03645); imidazole glycerol-phosphate synthase subunit HisH: hisH (K5X80_03635).
6) D-erythro-1-(Imidazol-4-yl)glycerol 3-phosphate => 3-(Imidazol-4-yl)-2-oxopropyl phosphate. D-erythro-1-(Imidazol-4-yl)glycerol 3-phosphate <=> 3-(Imidazol-4-yl)-2-oxopropyl phosphate + H2O (R03457, EC 4.2.1.19). Catalysed by imidazoleglycerol-phosphate dehydratase: hisB (K5X80_03630).
7) 3-(Imidazol-4-yl)-2-oxopropyl phosphate <=> L-Histidinol phosphate. L-Histidinol phosphate + 2-Oxoglutarate <=> 3-(Imidazol-4-yl)-2-oxopropyl phosphate + L-Glutamate (R03243, EC 2.6.1.9). Catalysed by histidinol-phosphate aminotransferase: hisC (K5X80_04880).
8) L-Histidinol phosphate => L-Histidinol. L-Histidinol phosphate + H2O <=> L-Histidinol + Orthophosphate (R03013, EC 3.1.3.15). Catalysed by histidinol-phosphatase: K5X80_01780.
9) L-Histidinol => L-Histidinal. L-Histidinol + NAD+ <=> L-Histidinal + NADH + H+ (R03012, EC 1.1.1.23). Catalysed by histidinol dehydrogenase: hisD (K5X80_07355).
10) L-Histidinal => L-Histidine. L-Histidinal + H2O + NAD+ <=> L-Histidine + NADH + H+ (R01163, EC 1.1.1.23). Catalysed by histidinol dehydrogenase: hisD.

Further reactions:
L-Glutamate + L-Cysteine => gamma-L-Glutamyl-L-cysteine. ATP + L-Glutamate + L-Cysteine <=> ADP + Orthophosphate + gamma-L-Glutamyl-L-cysteine (R00894, EC 6.3.2.2). Catalysed by glutamate---cysteine ligase: K5X80_12000.
Imidazole-4-acetaldehyde => Imidazole-4-acetate. Imidazole-4-acetaldehyde + NAD+ + H2O <=> Imidazole-4-acetate + NADH + H+ (R04065, EC 1.2.1.3). Catalysed by aldehyde dehydrogenase (NAD+): K5X80_05215, K5X80_12720.

Modules complete in this genome:
Histidine biosynthesis, PRPP => histidine (M00026)
